AGORA2 Megamonas hypermegale ART12 1: Starch and sucrose metabolism
Organism: Megamonas hypermegale ART12 1
18 reactions and 17 genes.
Reactions are grouped by the subsystem they have in other AGORA2 strains.

reaction | equation | compartment | EC | gene rule | PMID
DEXTRINASE: Maltodextrin glucosidase (dextrin) | Dextrin + 5 H2O => 6 D-glucose | cytoplasm | 3.2.1.20 | 657316.3.peg.1516 | -
FFSD: beta-fructofuranosidase | H2O + Sucrose 6-phosphate => D-Fructose + D-Glucose 6-phosphate | cytoplasm | 3.2.1.26 | (657316.3.peg.2603 and 657316.3.peg.2604 and 657316.3.peg.2605) or 657316.3.peg.926 | -
ISOMALT: Isomaltose 6-alpha-D-glucanohydrolase | H2O + Isomaltose, Brachiose => 2 D-glucose | cytoplasm | 3.2.1.10 | 657316.3.peg.1516 | -
MALT6PH: maltose-6-phosphate hydrolase | H2O + Maltose 6-phosphate => D-Glucose 6-phosphate + D-glucose | cytoplasm | 3.2.1.122 | 657316.3.peg.2454 and 657316.3.peg.2455 | -
TRE6PH: trehalose-6-phosphate hydrolase | H2O + alpha,alpha-Trehalose 6-phosphate => D-Glucose 6-phosphate + D-glucose | cytoplasm | 3.2.1.93 | 657316.3.peg.1699 | -
AMALT1: Amylomaltase (maltotriose) | Maltose + maltotriose => D-glucose + Maltotetraose | cytoplasm | 2.4.1.25 | 657316.3.peg.13 and 657316.3.peg.14 | -
AMALT2: Amylomaltase (maltotetraose) | Maltose + Maltotetraose => D-glucose + maltopentaose | cytoplasm | 2.4.1.25 | 657316.3.peg.13 and 657316.3.peg.14 | -
AMALT3: Amylomaltase (maltopentaose) | Maltose + maltopentaose => D-glucose + Maltohexaose | cytoplasm | 2.4.1.25 | 657316.3.peg.13 and 657316.3.peg.14 | -
AMALT4: Amylomaltase (maltohexaose) | Maltose + Maltohexaose => D-glucose + maltoheptaose | cytoplasm | 2.4.1.25 | 657316.3.peg.13 and 657316.3.peg.14 | -
MLTG5: Maltodextrin glucosidase (maltoheptaose) | H2O + maltoheptaose => D-glucose + Maltohexaose | cytoplasm | 3.2.1.1 | 657316.3.peg.1516 | -
MLTG4: Maltodextrin glucosidase (maltohexaose) | H2O + Maltohexaose => D-glucose + maltopentaose | cytoplasm | 3.2.1.1 | 657316.3.peg.1516 | -
MLTG3: Maltodextrin glucosidase (maltopentaose) | H2O + maltopentaose => D-glucose + Maltotetraose | cytoplasm | 3.2.1.1 | 657316.3.peg.1516 | -
MLTG2: Maltodextrin glucosidase (maltotetraose) | H2O + Maltotetraose => D-glucose + maltotriose | cytoplasm | 3.2.1.1 | 657316.3.peg.1516 | -
MLTG1: Maltodextrin Glucosidase (Maltotriose) | H2O + maltotriose => D-glucose + Maltose | cytoplasm | 3.2.1.20 | 657316.3.peg.1516 | -
MALT: Alpha-Glucosidase | H2O + Maltose => 2 D-glucose | cytoplasm | 3.2.1.20 | 657316.3.peg.116 or 657316.3.peg.1516 or 657316.3.peg.2345 | -
MALTATr: maltose O-acetyltransferase | Acetyl-CoA + Maltose <=> Acetyl-maltose + CoA | cytoplasm | 2.3.1.79 | 657316.3.peg.42 | -
GLCP3: Glycogen phosphorylase | Glycogen + H+ + phosphate <=> D-Glucose 1-phosphate + glycogen(n-1) | cytoplasm | 2.4.1.1 | (657316.3.peg.18 and 657316.3.peg.19) or 657316.3.peg.2462 | -
GLCS3: Glycogen synthase ADPGlc | ADP alpha-D-glucoside(2-) + glycogen(n-1) <=> ADP + Glycogen | cytoplasm | 2.4.1.21 | 657316.3.peg.15 | -

Genes: 657316.3.peg.13, 657316.3.peg.14, 657316.3.peg.1516, 657316.3.peg.2603, 657316.3.peg.2604, 657316.3.peg.2605, 657316.3.peg.926, 657316.3.peg.18, 657316.3.peg.19, 657316.3.peg.2462, 657316.3.peg.15, 657316.3.peg.116, 657316.3.peg.2345, 657316.3.peg.2454, 657316.3.peg.2455, 657316.3.peg.42, 657316.3.peg.1699